Coenzyme metabolism > prenylquinone biosynthesis > accessory protein activities > accessory protein (COQ9)
Tripterygium wilfordii, MapMan bin assignment (PLAZA 5.0)

Identifier: 7.8.5.3
Parent bin: Coenzyme metabolism > prenylquinone biosynthesis > accessory protein activities

Genes assigned to this bin (2):
- TWI32G1325
- TWI63G1120
